CTP biosynthesis via de novo pathway in Parabacteroides chinchillae

Class: Pyrimidine metabolism. Proteins placed by automatic annotation (unreviewed entries).

Sub-pathway: UDP from UMP (UMPK route)
Step 1 of 1: UMP kinase (EC 2.7.4.22). Genes: pyrH (SAMN05444001_11611, A0A8G2BY02)
  UMP + ATP = UDP + ADP [RHEA:24400]

Sub-pathway: CTP from UDP
Step 2 of 2: CTP synthase (glutamine hydrolyzing) (EC 6.3.4.2). Genes: pyrG (SAMN05444001_101240, A0A8G2BUD6)
  UTP + L-glutamine + ATP + H2O = CTP + L-glutamate + ADP + phosphate + 2 H(+) [RHEA:26426]
  L-glutamine + H2O = L-glutamate + NH4(+) [RHEA:15889]
  UTP + NH4(+) + ATP = CTP + ADP + phosphate + 2 H(+) [RHEA:16597]
